L-histidine degradation into L-glutamate in Hymenobacter metallicola

Class: Amino-acid degradation. Proteins placed by automatic annotation (unreviewed entries).

Sub-pathway: N-formimidoyl-L-glutamate from L-histidine
Step 1 of 3: histidine ammonia-lyase (EC 4.3.1.3). Genes: hutH (E5K02_05985, A0A4Z0QH18)
  L-histidine = trans-urocanate + NH4(+) [RHEA:21232]
Step 2 of 3: urocanate hydratase (EC 4.2.1.49). Genes: hutU (E5K02_07235, A0A4Z0QIW0)
  4-imidazolone-5-propanoate = trans-urocanate + H2O [RHEA:13101]
Step 3 of 3: imidazolonepropionase (EC 3.5.2.7). Genes: hutI (E5K02_07055, A0A4Z0QHF8)
  4-imidazolone-5-propanoate + H2O = N-formimidoyl-L-glutamate [RHEA:23660]
